Central Metabolism in Bacillus vireti DSM 15602
Subsystem of EMBL GEMs Bacillus vireti DSM 15602, a genome-scale metabolic model of Bacillus vireti DSM 15602. It holds 5 reactions and 8 genes.
The model file names no subsystems; reactions are grouped by the subsystem or pathway that their identifiers have in BiGG, VMH, KEGG or MetaCyc, so a group may be only a fragment of its pathway.

- Myo-Inositol + NAD+ → H+ + NADH + 2-Inosose in the cytosol. Inositol 2-dehydrogenase (EC 1.1.1.18), encoded by WP_024026345.1 or WP_024027208.1.
- Acetoacetate + Succinyl-CoA → Acetoacetyl-CoA + Succinate in the cytosol. 3-oxoacid CoA-transferase (Succinyl-CoA: acetoacetate) (EC 2.8.3.5), encoded by WP_024031265.1 or (WP_024030425.1 and WP_024030426.1) or (WP_024031264.1 and WP_024031265.1).
- Gamma-hydroxybutyrate + Succinyl-CoA ⇌ Succinate + 4-Hydroxybutanoyl-CoA in the cytosol. 3-oxoacid CoA-transferase (Succinyl-CoA: 4-hydroxybutanoate), no gene assigned.
- ATP + Phosphate + Pyruvate → AMP + H+ + Phosphoenolpyruvate + Diphosphate in the cytosol. Pyruvate,phosphate dikinase. (EC 2.7.9.1), encoded by WP_047771913.1.
- Vinylacetyl-CoA ⇌ Crotonoyl-CoA in the cytosol. Vinylacetyl-CoA Delta-isomerase (EC 5.3.3.3), encoded by WP_024028137.1.